Glutathione biosynthesis in Tilletiaria anomala UBC 951

Class: Sulfur metabolism. Proteins placed by automatic annotation (unreviewed entries).

Sub-pathway: glutathione from L-cysteine and L-glutamate
Step 1 of 2: glutamate--cysteine ligase (EC 6.3.2.2). Genes: K437DRAFT_278907 (A0A066VLZ4)
  L-cysteine + L-glutamate + ATP = gamma-L-glutamyl-L-cysteine + ADP + phosphate + H(+) [RHEA:13285]
Step 2 of 2: glutathione synthase (EC 6.3.2.3). Genes: K437DRAFT_221516 (A0A066WCG8)
  gamma-L-glutamyl-L-cysteine + glycine + ATP = glutathione + ADP + phosphate + H(+) [RHEA:13557]
